# Ribosome biogenesis in eukaryotes - Methanocaldococcus fervens
KEGG pathway mfe03008
Organism: Methanocaldococcus fervens (Prokaryotes > Archaea > Methanobacteriota > Methanocaldococcus)
Derived from the reference map by orthology, which does not show that the pathway is active here.
Class: Genetic Information Processing > Translation

Genes
- Mefer_1380: Brix domain protein [K14561]
- Mefer_0107: Pre-mRNA processing ribonucleoprotein, binding domain protein [K14564]
- Mefer_0819: RNA-binding protein Nop10p [K11130]
- Mefer_0800: Suppressor Mra1 family protein [K14568; EC 2.1.1.260]
- Mefer_0688: Ribonuclease P, Rpp29 [K03538; EC 3.1.26.5]
- Mefer_0718: Ribonuclease P [K03537; EC 3.1.26.5]
- Mefer_0816: Ribonuclease P [K03539; EC 3.1.26.5]
- Mefer_0079: small GTP-binding protein [K06943]
- Mefer_0269: NMD3 family protein [K07562]
- Mefer_0310: translation initiation factor eIF-6 [K03264]
- Mefer_1377: Ribosome maturation protein SBDS-like protein [K14574]
- Mefer_0111: Adenylate kinase [K18532; EC 2.7.4.3]
- Mefer_0987: Non-specific serine/threonine protein kinase [K07178; EC 2.7.11.1]
- Mefer_0509: Non-specific serine/threonine protein kinase [K07179; EC 2.7.11.1]
